Complex: Predicted complex PEMT-PMEL-SLC40A1
Organism: Homo sapiens
Complex Portal accession: CPX-16767

Components:
- PMEL (Melanocyte protein PMEL, UniProt P40967)
- SLC40A1 (Ferroportin, UniProt Q9NP59)
- PEMT (Phosphatidylethanolamine N-methyltransferase, UniProt Q9UBM1)

hu.MAP: huMAP3_02715.1
Evidence: machine learning method evidence used in automatic assertion (ECO:0008004)